Type IV secretion system in Succinivibrio dextrinosolvens ASCUSBF53

Genome GCF_016747875.1 (Gammaproteobacteria); 9 of 18 orthologous groups present.

- VirB2, Type IV secretion/DNA transfer system pilin VirB2/TrbC (COG3838): JKJ12_RS08065 (WP_078928820.1, 152 aa)
- VirB4, Type IV secretion system ATPase VirB4 (COG3451): JKJ12_RS08055 (WP_202107931.1, 815 aa), JKJ12_RS11745 (WP_202109214.1, 918 aa)
- VirB9, Type IV secretion/DNA transfer system protein VirB9/TraO/TrbG/CagX (COG3504): JKJ12_RS08045 (WP_202107929.1, 310 aa)
- VirB10, Type IV secretion/DNA transfer system protein VirB10/TraF (COG2948): JKJ12_RS08040 (WP_202107928.1, 453 aa)
- VirD4, Type IV secretion/DNA transfer system ATPase VirD4/TraG/TraD (COG3505): JKJ12_RS01895 (WP_202108572.1, 669 aa), JKJ12_RS11695 (WP_202109205.1, 718 aa)
- TraF, Type IV secretion/DNA transfer system protease TraF (COG4959): JKJ12_RS09790 (WP_202108142.1, 168 aa), JKJ12_RS11755 (WP_074942370.1, 175 aa)
- TrbD, Type IV secretion/DNA transfer system protein TrbD, VirB3/TrbD family (COG5268): JKJ12_RS08060 (WP_031492552.1, 99 aa)
- TrbF, Type IV secretion/DNA transfer system protein TrbF, VirB8/TrbF family (COG3701): JKJ12_RS08050 (WP_202107930.1, 223 aa)
- TrbL, Type IV secretion/DNA transfer system protein TrbL, VirB6//TrbL family (COG3846): JKJ12_RS08030 (WP_202107926.1, 301 aa)
Not found in this genome: VirB1 (COG6031), VirB3 (COG3702), VirB5 (COG6032), VirB6 (COG3704), VirB7 (COG6033), VirB8 (COG3736), VirB11 (COG0630), VirD2 (COG3843), VirJ (COG3946)
